Protein lipoylation via endogenous pathway in Deinococcus geothermalis DSM 11300

Class: Protein modification. Proteins placed by automatic annotation (unreviewed entries).

Sub-pathway: protein N(6)-(lipoyl)lysine from octanoyl-[acyl-carrier-protein]
Step 1 of 2: lipoyl(octanoyl) transferase (EC 2.3.1.181). Genes: lipB (Dgeo_1741, Q1IXJ8)
  octanoyl-[ACP] + L-lysyl-[protein] = N(6)-octanoyl-L-lysyl-[protein] + holo-[ACP] + H(+) [RHEA:17665]
